Vitamin B6 metabolism in unclassified Muribaculaceae (metagenomic species pangenome msp_1272)
Subsystem of Gut microbiome atlas model msp_1272, a genome-scale metabolic model of unclassified Muribaculaceae (metagenomic species pangenome msp_1272). It holds 5 reactions.
The model file names no subsystems; reactions are grouped by the subsystem or pathway that their identifiers have in BiGG, VMH, KEGG or MetaCyc, so a group may be only a fragment of its pathway.

reaction | equation | compartment | EC | gene rule | PMID
ATP:pyridoxal 5'-phosphotransferase | ATP + Pyridoxal => ADP + Pyridoxal phosphate | cytosol | 2.7.1.35 | - | -
O-Phospho-4-hydroxy-L-threonine:2-oxoglutarate aminotransferase | 2-Oxoglutarate + 4-(Phosphonooxy)-threonine <=> L-Glutamate + 2-Oxo-3-hydroxy-4-phosphobutanoate | cytosol | 2.6.1.52 | - | -
NAD-dependent threonine 4-phosphate dehydrogenase | NAD + 4-(Phosphonooxy)-threonine <=> NADH + H+ + 2-Amino-3-oxo-4-phosphonooxybutyrate | cytosol | 1.1.1.262 | - | -
rxn05116 | H+ + 2-Amino-3-oxo-4-phosphonooxybutyrate => CO2 + 3-Amino-2-oxopropyl phosphate | cytosol | - | - | -
pyridoxine 5'-phosphate synthase | 1-deoxy-D-xylulose5-phosphate + 3-Amino-2-oxopropyl phosphate => 2 H2O + Phosphate + 2 H+ + Pyridoxine phosphate | cytosol | 2.6.99.2 | - | -